Organism: Galdieria sulphuraria
Source: MapMan bin assignment (Mercator4 X4, Ensembl Plants 39)

BIG-type (1):
- Gasu_38230 (guanine nucleotide exchange family protein)

MapMan bin: Vesicle trafficking > Coat protein I (COPI) coatomer machinery > ARF-GTPase guanyl-nucleotide exchange factor (ARF-GEF) activities
Identifier: 22.3.3
Parent bin: Vesicle trafficking > Coat protein I (COPI) coatomer machinery
Child terms with annotated genes: Vesicle trafficking > Coat protein I (COPI) coatomer machinery > ARF-GTPase guanyl-nucleotide exchange factor (ARF-GEF) activities > BIG-type ARF-GEF factor (1)
